Serine biosynthesis in Xylophilus rhododendri KACC 21265

Genome GCF_009906855.1 (Betaproteobacteria); 4 of 4 orthologous groups present.

- SerA, Phosphoglycerate dehydrogenase (COG0111; EC 1.1.1.95): GT347_RS00195 (WP_160550071.1, 323 aa), GT347_RS03100 (WP_229722651.1, 365 aa), GT347_RS04020 (WP_160550734.1, 308 aa), GT347_RS04295 (WP_160550786.1, 335 aa), GT347_RS06210 (WP_229722887.1, 326 aa), GT347_RS08925 (WP_229722803.1, 320 aa), GT347_RS10915 (WP_160551976.1, 330 aa), GT347_RS11300 (WP_160552047.1, 315 aa), GT347_RS12610 (WP_229722859.1, 340 aa), GT347_RS13750 (WP_160552624.1, 315 aa), GT347_RS15320 (WP_229722328.1, 313 aa), GT347_RS16610 (WP_160553268.1, 312 aa), GT347_RS16670 (WP_160553279.1, 333 aa), GT347_RS17815 (WP_160553480.1, 306 aa), GT347_RS19130 (WP_160553719.1, 319 aa), GT347_RS23055 (WP_160554416.1, 410 aa), GT347_RS24630 (WP_160554701.1, 320 aa), GT347_RS24680 (WP_160554711.1, 308 aa), GT347_RS25585 (WP_229722528.1, 326 aa)
  (2R)-3-phosphoglycerate + NAD(+) = 3-phosphooxypyruvate + NADH + H(+)
- SerC, Phosphoserine aminotransferase (COG1932; EC 2.6.1.52): GT347_RS19410 (WP_160553766.1, 368 aa)
  (1) O-phospho-L-serine + 2-oxoglutarate = 3-phosphooxypyruvate + L-glutamate. (2) 4-(phosphooxy)-L-threonine + 2-oxoglutarate = (R)-3-hydroxy-2-oxo-4-phosphooxybutanoate + L-glutamate
- SerB, Phosphoserine phosphatase (COG0560; EC 3.1.3.3): GT347_RS02820 (WP_160550529.1, 235 aa), GT347_RS04815 (WP_160550881.1, 239 aa), GT347_RS25745 (WP_160554898.1, 230 aa)
  (1) O-phospho-L-serine + H2O = L-serine + phosphate. (2) O-phospho-D-serine + H2O = D-serine + phosphate
- GlyA, Glycine/serine hydroxymethyltransferase (COG0112; EC 2.1.2.1): GT347_RS14145 (WP_229722313.1, 481 aa), GT347_RS19795 (WP_160553839.1, 414 aa)
  (6R)-5,10-methylene-5,6,7,8-tetrahydrofolate + glycine + H2O = (6S)-5,6,7,8-tetrahydrofolate + L-serine
